# Photosynthesis > calvin cycle > ribulose-1,5-bisphosphat carboxylase/oxygenase (RuBisCo) activity > RuBisCo regulation > xylulose-1,5-bisphosphate phosphatase (CbbY)

Organism: Zostera marina
Source: MapMan bin assignment (PLAZA 5.0)

Genes assigned to this bin (1):
- Zosma04g00730

Identifier: 1.2.1.3.3
Parent bin: Photosynthesis > calvin cycle > ribulose-1,5-bisphosphat carboxylase/oxygenase (RuBisCo) activity > RuBisCo regulation
